L-homocysteine biosynthesis in Bathycoccus prasinos

Class: Amino-acid biosynthesis. Proteins placed by automatic annotation (unreviewed entries).

Sub-pathway: L-homocysteine from S-adenosyl-L-homocysteine
Step 1 of 1: adenosylhomocysteinase (EC 3.13.2.1). Genes: Bathy10g01880 (K8EJ51)
  S-adenosyl-L-homocysteine + H2O = L-homocysteine + adenosine [RHEA:21708]
